Organism: Pseudomonas chlororaphis. Proteins placed by automatic annotation (unreviewed entries).

Sub-pathway: xanthine from guanine
Step 1 of 1: guanine deaminase (EC 3.5.4.3). Genes: VM99_17450 (A0A0G3GF83)
  guanine + H2O + H(+) = xanthine + NH4(+) [RHEA:14665]

Pathway: guanine degradation (purine metabolism) in Pseudomonas chlororaphis.
